Vesicle trafficking > endocytic trafficking > ESCRT-mediated sorting > ESCRT-III complex > component VPS2/CHMP2
Sequoiadendron giganteum, MapMan bin assignment (PLAZA 5.0)

Identifier: 22.4.1.3.3
Parent bin: Vesicle trafficking > endocytic trafficking > ESCRT-mediated sorting > ESCRT-III complex

Genes assigned to this bin (3):
- SEGI_10808
- SEGI_27634
- SEGI_29805
